# RNA processing > messenger ribonucleoparticle (mRNP) export > TREX/THO mRNP trafficking complex > THO subcomplex > component THOC1/HPR1

Organism: Oryza alta
Source: MapMan bin assignment (PLAZA 5.0)

Genes assigned to this bin (2):
- GWHGAZTO000065
- GWHGAZTO021722

Identifier: 16.10.1.1.1
Parent bin: RNA processing > messenger ribonucleoparticle (mRNP) export > TREX/THO mRNP trafficking complex > THO subcomplex
